Organism: Homo sapiens
Category: Metabolic

Summary:
(4,6)-Decadienoylcarnitine is an acylcarnitine. The general role of acylcarnitines is to transport acyl-groups, organic acids and fatty acids, from the cytoplasm into the mitochondria so that they can be broken down to produce energy. As part of this process, (4,6)-decadienoic acid is first transported into the cell via the long-chain fatty acid transport protein 1 (FATP1). Once inside the cell it undergoes a reaction to form an acyl-CoA derivative called (4,6)-decadienoyl-CoA. This reaction is facilitated by the long-chain fatty-acid CoA ligase 1 protein, which adds a CoA moiety to appropriate acyl groups. Many acyl-CoA groups will then further react with other zwitterionic compounds such as carnitine (to form acylcarnitines) and amino acids (to form acyl amides). The carnitine needed to form acylcarnitines inside the cell is transported into the cell by the organic cation/carnitine transporter 2. In forming an acylcarnitine derivative, (4,6)-decadienoyl-CoA reacts with L-carnitine to form (4,6)-decadienoylcarnitine. This reaction is catalyzed by carnitine O-palmitoyltransferase. This enzyme resides in the mitochondrial outer membrane. While this reaction takes place, the (4,6)-decadienoylcarnitine is moved into the mitochondrial intermembrane space. Following the reaction, the newly synthesized acylcarnitine is transported into the mitochondrial matrix by a mitochondrial carnitine/acylcarnitine carrier protein found in the mitochondrial inner membrane. Once in the matrix, (4,6)-decadienoylcarnitine can react with the carnitine O-palmitoyltransferase 2 enzyme found in the mitochondrial inner membrane to once again form (4,6)-decadienoyl-CoA and L-carnitine. (4,6)-Decadienoyl-CoA then enters into the mitochondrial beta-oxidation pathway to form aceytl-CoA. Acetyl-CoA can go on to enter the TCA cycle, or it can react with L-carnitine to form L-acetylcarnitine in a reaction catalyzed by Carnitine O-acetyltransferase. This reaction can occur in both directions, and L-acetylcarnitine and CoA can react to form acetyl-CoA and L-carnitine in certain circumstances. Finally, acetyl-CoA in the cytosol can be catalyzed by acetyl-CoA carboxylase 1 to form malonyl-CoA, which inhibits the action of carnitine O-palmitoyltransferase 1, thereby preventing (4,6)-decadienoylcarnitine from forming and thereby preventing it from being transported into the mitochondria.

Reactions among these elements:
1. Malonyl-CoA => Acetyl-CoA + Carbon dioxide; catalyst: Malonyl-CoA decarboxylase, mitochondrial (MLYCD)
2. Acetyl-CoA + L-Carnitine <=> L-Acetylcarnitine + Coenzyme A; catalyst: Carnitine O-acetyltransferase (CRAT)
3. L-Acetylcarnitine + L-Carnitine => Acetyl-CoA + Coenzyme A; catalyst: Carnitine O-acetyltransferase (CRAT)
4. Acetyl-CoA => Malonyl-CoA; catalyst: Acetyl-CoA carboxylase 1 (ACACA)

Proteins:
Carnitine O-palmitoyltransferase 1, liver isoform (CPT1A, P50416); Long-chain fatty acid transport protein 1 (SLC27A1, Q6PCB7); Mitochondrial carnitine/acylcarnitine carrier protein (SLC25A20, O43772); Long-chain-fatty-acid--CoA ligase 1 (ACSL1, P33121); Acetyl-CoA carboxylase 1 (ACACA, Q13085); Malonyl-CoA decarboxylase, mitochondrial (MLYCD, O95822); Carnitine O-palmitoyltransferase 2, mitochondrial (CPT2, P23786); Carnitine O-acetyltransferase (CRAT, P43155); Transporter

Genes in the diagram:
SLC22A5

Compounds and other labels in the diagram:
Acetyl-CoA; Adenosine monophosphate; Adenosine triphosphate; Biotin; Carbon dioxide; Coenzyme A; Fatty Acids; L-Acetylcarnitine; L-Carnitine; Magnesium; Malonyl-CoA; Manganese; Pyrophosphate

References:
PMID 1607358, PMID 8584017, PMID 14702039, PMID 12189492, PMID 7892212

Pathway: Acylcarnitine (4,6)-Decadienoylcarnitine (SMP0123892, PW125348)